Organism: Coniella lustricola. Proteins placed by automatic annotation (unreviewed entries).

Sub-pathway: acetyl-CoA from acetate
Step 1 of 2: acetate kinase (EC 2.7.2.1). Genes: BD289DRAFT_481677 (A0A2T3ABD5)
  acetate + ATP = acetyl phosphate + ADP [RHEA:11352]

Pathway: acetyl-CoA biosynthesis (metabolic intermediate biosynthesis) in Coniella lustricola.
